Organism: Planoprotostelium fungivorum. Proteins placed by automatic annotation (unreviewed entries).

Other members. Genes: PROFUN_14728 (A0A2P6N236), PROFUN_14623 (A0A2P6N944)

Pathway: protein neddylation (protein modification) in Planoprotostelium fungivorum.
